Tetrahydrofolate interconversion in Porphyromonas macacae

Class: One-carbon metabolism. Proteins placed by automatic annotation (unreviewed entries).

Member: glycine hydroxymethyltransferase (EC 2.1.2.1). Genes: glyA (HQ47_03580, A0A0A2GHH5)
  (6R)-5,10-methylene-5,6,7,8-tetrahydrofolate + glycine + H2O = (6S)-5,6,7,8-tetrahydrofolate + L-serine [RHEA:15481]
Member: formate--tetrahydrofolate ligase (EC 6.3.4.3). Genes: fhs (HQ47_07520, A0A0A2E6T1)
  (6S)-5,6,7,8-tetrahydrofolate + formate + ATP = (6R)-10-formyltetrahydrofolate + ADP + phosphate [RHEA:20221]
Member: methylenetetrahydrofolate dehydrogenase (NADP(+)) (EC 1.5.1.5); methenyltetrahydrofolate cyclohydrolase (EC 3.5.4.9). Genes: folD (HQ47_04770, A0A0A2ED75)
  (6R)-5,10-methylene-5,6,7,8-tetrahydrofolate + NADP(+) = (6R)-5,10-methenyltetrahydrofolate + NADPH [RHEA:22812]
  (6R)-5,10-methenyltetrahydrofolate + H2O = (6R)-10-formyltetrahydrofolate + H(+) [RHEA:23700]
